L-arginine biosynthesis in Franconibacter pulveris

Class: Amino-acid biosynthesis. Proteins placed by automatic annotation (unreviewed entries).

Sub-pathway: L-ornithine from N(2)-acetyl-L-ornithine (linear)
Step 1 of 1: acetylornithine deacetylase (EC 3.5.1.16). Genes: argE (ACH50_06650, A0A0J8VQW4)
  N(2)-acetyl-L-ornithine + H2O = L-ornithine + acetate [RHEA:15941]

Sub-pathway: N(2)-acetyl-L-ornithine from L-glutamate
Step 1 of 4: amino-acid N-acetyltransferase (EC 2.3.1.1). Genes: argA (ACH50_09945, A0A0J8VLW3)
  L-glutamate + acetyl-CoA = N-acetyl-L-glutamate + CoA + H(+) [RHEA:24292]
Step 2 of 4: acetylglutamate kinase (EC 2.7.2.8). Genes: argB (ACH50_06660, A0A0J8VQ25)
  N-acetyl-L-glutamate + ATP = N-acetyl-L-glutamyl 5-phosphate + ADP [RHEA:14629]
Step 3 of 4: N-acetyl-gamma-glutamyl-phosphate reductase (EC 1.2.1.38). Genes: argC (ACH50_06655, A0A0J8VRM1)
  N-acetyl-L-glutamate 5-semialdehyde + phosphate + NADP(+) = N-acetyl-L-glutamyl 5-phosphate + NADPH + H(+) [RHEA:21588]
Step 4 of 4: acetylornithine transaminase (EC 2.6.1.11); succinyldiaminopimelate transaminase (EC 2.6.1.17). Genes: argD (ACH50_21970, A0A0J8VJP6), argD (ACH50_14120, A0A0J8Y8X3)
  N(2)-acetyl-L-ornithine + 2-oxoglutarate = N-acetyl-L-glutamate 5-semialdehyde + L-glutamate [RHEA:18049]
  N-succinyl-(2S,6S)-2,6-diaminopimelate + 2-oxoglutarate = (S)-2-succinylamino-6-oxoheptanedioate + L-glutamate [RHEA:11960]

Sub-pathway: carbamoyl phosphate from bicarbonate
Step 1 of 1: carbamoyl-phosphate synthase (glutamine-hydrolyzing) (EC 6.3.5.5). Genes: carA (ACH50_07940, A0A0J8VPT1)
  hydrogencarbonate + L-glutamine + 2 ATP + H2O = carbamoyl phosphate + L-glutamate + 2 ADP + phosphate + 2 H(+) [RHEA:18633]
  L-glutamine + H2O = L-glutamate + NH4(+) [RHEA:15889]
Step 1 of 1: carbamoyl-phosphate synthase (glutamine-hydrolyzing) (EC 6.3.5.5); carbamoyl-phosphate synthase (ammonia) (EC 6.3.4.16). Genes: carB (ACH50_07935, A0A0J8VRP3)
  hydrogencarbonate + L-glutamine + 2 ATP + H2O = carbamoyl phosphate + L-glutamate + 2 ADP + phosphate + 2 H(+) [RHEA:18633]
  hydrogencarbonate + NH4(+) + 2 ATP = carbamoyl phosphate + 2 ADP + phosphate + 2 H(+) [RHEA:18029]

Sub-pathway: L-arginine from L-ornithine and carbamoyl phosphate
Step 2 of 3: argininosuccinate synthase (EC 6.3.4.5). Genes: argG (ACH50_06665, A0A0J8YDJ0)
  L-citrulline + L-aspartate + ATP = 2-(N(omega)-L-arginino)succinate + AMP + diphosphate + H(+) [RHEA:10932]
Step 3 of 3: argininosuccinate lyase (EC 4.3.2.1). Genes: argH (ACH50_06670, A0A0J8VSW7)
  2-(N(omega)-L-arginino)succinate = fumarate + L-arginine [RHEA:24020]

Not placed at a step:
Other members. Genes: argR (ACH50_11725, A0A0J8VQL8), ACH50_06265 (A0A0J8YDA9)
